Organism: Secale cereale
Source: MapMan bin assignment (PLAZA 5.0)

Genes assigned to this bin (2):
- GWHGASIY034088
- GWHGASIY035376

MapMan bin: Coenzyme metabolism > FMN/FAD biosynthesis > pyrimidine reductase (PyrR)
Identifier: 7.10.5
Parent bin: Coenzyme metabolism > FMN/FAD biosynthesis
